Pathway: Protein export - Bacteroides thetaiotaomicron VPI-5482
KEGG pathway bth03060
Organism: Bacteroides thetaiotaomicron VPI-5482 (Prokaryotes > Bacteria > Bacteroidota > Bacteroides)
The steps and any description are KEGG's general ones. This genome's genes are matched to them by orthology.
Class: Genetic Information Processing > Folding, sorting and degradation

Genes
* BT_2707: preprotein translocase SecY subunit [K03076]
* BT_4378: putative protein-export membrane protein [K03075]
* BT_2835: protein-export membrane protein SecD/SecF [K12257]
* BT_4592: conserved hypothetical protein with conserved domain [K03210]
* BT_0589: conserved hypothetical protein [K03217]
* BT_4362: preprotein translocase SecA subunit [K03070; EC 7.4.2.8]
* BT_1601: putative signal recognition protein [K03106; EC 3.6.5.4]
* BT_0914: recognition particle-docking protein FtsY [K03110]
* BT_0116: arsenical pump-driving ATPase [K01551; EC 7.3.2.7, 7.3.-.-]
* BT_0802: arsenical pump-driving ATPase [K01551; EC 7.3.2.7, 7.3.-.-]
* BT_4102: putative Sec-independent protein translocase [K03116]
* BT_4103: putative Sec-independent protein translocase [K03118]
* BT_0667: signal peptidase I (SPase I) [K03100; EC 3.4.21.89]
* BT_3318: signal peptidase I [K03100; EC 3.4.21.89]
* BT_3319: signal peptidase I [K03100; EC 3.4.21.89]
* BT_0808: putative signal peptidase [K03101; EC 3.4.23.36]
* BT_0074: hypothetical protein [K13280; EC 3.4.21.89]
